L-lysine degradation via saccharopine pathway in Vibrio ichthyoenteri ATCC 700023

Class: Amino-acid degradation. Proteins placed by automatic annotation (unreviewed entries).

Sub-pathway: glutaryl-CoA from L-lysine
Step 6 of 6: dihydrolipoyllysine-residue succinyltransferase (EC 2.3.1.61). Genes: VII00023_20842 (F9RX78)
  N(6)-[(R)-dihydrolipoyl]-L-lysyl-[protein] + succinyl-CoA = N(6)-[(R)-S(8)-succinyldihydrolipoyl]-L-lysyl-[protein] + CoA [RHEA:15213]
